EMBL GEMs Kribbella catacumbae DSM 19601: Fatty Acid Degradation
Organism: Kribbella catacumbae DSM 19601
3 reactions and 7 genes.
The model file names no subsystems; reactions are grouped by the subsystem or pathway that their identifiers have in BiGG, VMH, KEGG or MetaCyc, so a group may be only a fragment of its pathway.

reaction | equation | compartment | EC | gene rule | PMID
ACOAD1: Acyl-CoA dehydrogenase (butanoyl-CoA) | Crotonoyl-CoA + H+ + NADH -> Butanoyl-CoA + NAD+ | cytosol | 1.3.99.2 | WP_020391635.1 or WP_020392094.1 or WP_020392132.1 | -
ACOAD2: Acyl-CoA dehydrogenase (hexanoyl-CoA) | H+ + Trans-Hex-2-enoyl-CoA + NADH -> Hexanoyl-CoA (n-C6:0CoA) + NAD+ | cytosol | 1.3.1.44 | WP_020391635.1 or WP_020392094.1 | -
FACOAL140: Fatty acid  CoA ligase  tetradecanoate | ATP + CoA + Tetradecanoate (n-C14:0) -> AMP + Diphosphate + Tetradecanoyl-CoA (n-C14:0CoA) | cytosol | - | WP_020384986.1 or WP_020386216.1 or WP_020386595.1 or WP_020392579.1 | -